RNA biosynthesis > DNA-dependent RNA polymerase (Pol) complexes > Pol I-V shared regulatory components > subunit 12
Quercus lobata, MapMan bin assignment (PLAZA 5.0)

Identifier: 15.1.6.10
Parent bin: RNA biosynthesis > DNA-dependent RNA polymerase (Pol) complexes > Pol I-V shared regulatory components

Genes assigned to this bin (3):
- QL09p054324
- QL10p046170
- QL10p045758
